Organism: Rattus norvegicus (translated from human by orthology)

Regulation collected from pathway and interaction resources:
- [this gene product] acts on [this gene product] [CellChatDB; PMID 32694982, 35253643]

Target: A6J364
Identifier: A6J364